MapMan bin: Protein homeostasis > ubiquitin-proteasome system > N-degron pathways > Arg/N-degron pathway > Arg/N-recognin activities > type-II-residues E3 ubiquitin ligase (PRT1)
Species: Miscanthus sinensis
Database: MapMan bin assignment (PLAZA 5.0)
Identifier: 19.2.1.2.2.2
Parent bin: Protein homeostasis > ubiquitin-proteasome system > N-degron pathways > Arg/N-degron pathway > Arg/N-recognin activities

Genes assigned to this bin (2):
- Misin07G410200
- Misin08G204500
